2608999.3 (emmamglass/ProbioticsAndWomensHealth): Phenylalanine metabolism
Organism: Cupriavidus cauae
21 reactions and 69 genes.
The model file names no subsystems; reactions are grouped by the subsystem or pathway that their identifiers have in BiGG, VMH, KEGG or MetaCyc, so a group may be only a fragment of its pathway.
Identifiers like pus:CKA81_09120 are KEGG genes, often of other species, which seem to stand in for this genome's matching genes.

1. 2,3-Dehydroadipyl-Coa Hydratase, EC 4.2.1.17
   (3S)-3-Hydroxyadipyl-CoA <=> 5-Carboxy-2-pentenoyl-CoA + H2O  (cytosol)
   Genes: pus:CKA81_09120 or dex:HWD60_13890 or txi:TH3_10075 or rpj:N234_00500 or cgd:CR3_2437 or cuh:BJN34_24065 or bhz:ACR54_00516 or cgd:CR3_3062 or anx:ACH33_09500

2. 3-oxo-5,6-dehydrosuberyl-CoA thiolase, EC 2.3.1.16
   (5Z)-7-carboxy-3-oxohept-5-enoyl-CoA + CoA <=> Acetyl-CoA + 5-Carboxy-2-pentenoyl-CoA  (cytosol)
   Genes: cgd:CR3_2438 or psuu:Psuf_001480 or aalg:AREALGSMS7_02917 or cyo:CD187_14245 or bbe:BBR47_50010 or ase:ACPL_5517 or brq:CIT40_29410 or tab:CIG75_18120 or thaa:CFI11_05365 or cgd:CR3_1184 or bbm:BN115_3937 or keb:GXN75_03350 or dpy:BA022_14300

3. Succinyl-CoA:acetyl-CoA C-acyltransferase, EC 2.3.1.-, 2.3.1.16, 2.3.1.174
   Acetyl-CoA + Succinyl-CoA <=> 3-Oxoadipyl-CoA + CoA  (cytosol)
   Genes: sfi:SFUL_1887 or cgd:CR3_0379 or cgd:CR3_4448

4. 3-Hydroxyadipyl-Coa Dehydrogenase, EC 1.1.1.157, 1.1.1.35
   NAD + (3S)-3-Hydroxyadipyl-CoA <=> NADH + H+ + 3-Oxoadipyl-CoA  (cytosol)
   Genes: cgd:CR3_0216 or cgd:CR3_0899

5. 2-phenylacetamide amidohydrolase, EC 3.5.1.4
   2-Phenylacetamide + H2O + H+ <=> PACT + NH3  (cytosol)
   Genes: cgd:CR3_3852 or vei:Veis_0353 or cgd:CR3_0007 or cgd:CR3_1277 or cgd:CR3_1812 or cgd:CR3_3400 or lagg:B0E33_10030

6. Phenylacetate-Coa Ligase, EC 6.2.1.30
   ATP + CoA + PACT => Phenylacetyl-CoA + PPi + AMP + 2 H+  (cytosol)
   Genes: dov:DSCO28_35770 or dalk:DSCA_28400 or dba:Dbac_1405 or dwd:DSCW_47150 or cgd:CR3_2440 or cgd:CR3_0223

7. Phenylacetyl-Coa:Oxygen Oxidoreductase (1,2-Epoxidizing), EC 1.14.13.149
   NADPH + O2 + H+ + Phenylacetyl-CoA => H2O + NADP + 2-(1,2-Epoxy-1,2-dihydrophenyl)acetyl-CoA  (cytosol)
   Genes: cgd:CR3_2617 or cgd:CR3_2614 or cgd:CR3_2615 or aeb:C6I20_03080 or hav:AT03_06015 or cgd:CR3_2616 or cuh:BJN34_18830

8. R09840, EC 3.1.2.-
   H2O + Phenylacetyl-CoA => 2-phenylacetate + CoA + H+  (cytosol)
   Genes: tts:Ththe16_0963 or cgd:CR3_2439 or gsb:GSUB_11145 or mew:MSWAN_0888 or jaj:EKL02_10610

9. 2-(1,2-Epoxy-1,2-Dihydrophenyl)Acetyl-Coa Isomerase, EC 5.3.3.18
   2-Oxepin-2(3H)-ylideneacetyl-CoA => 2-(1,2-Epoxy-1,2-dihydrophenyl)acetyl-CoA  (cytosol)
   Genes: cgd:CR3_2438 or psuu:Psuf_001480 or aalg:AREALGSMS7_02917 or cyo:CD187_14245 or bbe:BBR47_50010 or ase:ACPL_5517 or brq:CIT40_29410 or tab:CIG75_18120 or thaa:CFI11_05365 or cgd:CR3_1184 or bbm:BN115_3937 or keb:GXN75_03350 or dpy:BA022_14300

10. N-Benzoylglycine amidohydrolase, EC 3.5.1.32
   Hippurate + H2O <=> Glycine + Benzoate  (cytosol)
   Genes: vam:C4F17_19400 or cgd:CR3_2898 or smer:DU99_02950 or rpj:N234_35395

11. 3-(3-Hydroxyphenyl)Propanoate,Nadh:Oxygen Oxidoreductase (2-Hydroxylating), EC 1.14.13.127
   Dihydro-3-coumaric acid + NADH + O2 + H+ => 2,3-Dihydroxyphenylpropanoate + H2O + NAD  (cytosol)
   Genes: cgd:CR3_3181 or cgd:CR3_4109

12. (2E)-3-(3-Hydroxyphenyl)Prop-2-Enoate,Nadh:Oxygen Oxidoreductase (2-Hydroxylating), EC 1.14.13.127
   3-Coumaric acid + NADH + O2 + H+ => 2,3-dihydroxicinnamic acid + H2O + NAD  (cytosol)
   Genes: cgd:CR3_3181 or cgd:CR3_4109

13. trans-Cinnamate,NADH:oxygen oxidoreductase (2,3-hydroxylating), EC 1.14.12.19
   (E)-Cinnamate + NADH + O2 + H+ => cis-3-(3-Carboxyethenyl)-3,5-cyclohexadiene-1,2-diol + NAD  (cytosol)
   Genes: rlt:Rleg2_2299

14. 3-phenylpropanoate,NADH:oxygen oxidoreductase (2,3-hydroxylating), EC 1.14.12.19
   Phenylpropanoate + NADH + O2 + H+ => cis-3-(3-carboxyethyl)-3,5-cyclohexadiene-1,2-diol + NAD  (cytosol)
   Genes: rlt:Rleg2_2299

15. 2-hydroxy-6-ketononotrienedioate hydrolase, EC 3.7.1.-, 3.7.1.14
   2-Hydroxy-6-ketononatrienedioate + H2O => H+ + Fumarate + Oxopent-4-enoate  (cytosol)
   Genes: pig:EGT29_06365

16. 2-Hydroxy-6-Oxonona-2,4-Diene-1,9-Dioate Succinylhydrolase, EC 3.7.1.-, 3.7.1.14
   2-Hydroxy-6-oxonona-2,4-diene-1,9-dioate + H2O => Succinate + H+ + Oxopent-4-enoate  (cytosol)
   Genes: pig:EGT29_06365

17. L-Phenylalanine,Tetrahydrobiopterin:Oxygen Oxidoreductase (4-Hydroxylating), EC 1.14.16.1
   L-Phenylalanine + Tetrahydrobiopterin + O2 => L-Tyrosine + Dihydrobiopterin + H2O  (cytosol)
   Genes: cgd:CR3_2837

18. Phenylalanine Transaminase, EC 2.6.1.1, 2.6.1.5, 2.6.1.57
   Phenylpyruvate + L-Glutamate <=> 2-Oxoglutarate + L-Phenylalanine  (cytosol)
   Genes: cgd:CR3_2524 or mhi:Mhar_0696 or cgd:CR3_0691 or cgd:CR3_3642 or cgd:CR3_0937

19. D-Phenylalanine:2-oxoglutarate aminotransferase, EC 2.6.1.21
   D-Phenylalanine + 2-Oxoglutarate <=> Phenylpyruvate + D-Glutamate  (cytosol)
   Genes: cgd:CR3_4372

20. Phenylpyruvate Dioxygenase, EC 1.13.11.27
   O2 + Phenylpyruvate => 2-Hydroxyphenylacetate + CO2  (cytosol)
   Genes: cgd:CR3_3640

21. L-Phenylalanine Carboxy-Lyase (Phenylethylamine-Forming), EC 4.1.1.28, 4.1.1.53
   L-Phenylalanine + H+ => Phenethylamine + CO2  (cytosol)
   Genes: magx:XM1_3709